Pathway: Tyrosine metabolism - Isorropodon fossajaponicum endosymbiont
KEGG pathway ifo00350
Organism: Isorropodon fossajaponicum endosymbiont (Prokaryotes > Bacteria > other Gammaproteobacteria > unclassified Gammaproteobacteria)
Derived from the reference map by orthology, which does not show that the pathway is active here.
Class: Metabolism > Amino acid metabolism

[Reactions]
* L-Tyrosine <=> 3-(4-Hydroxyphenyl)pyruvate. L-Tyrosine + 2-Oxoglutarate <=> 3-(4-Hydroxyphenyl)pyruvate + L-Glutamate (R00734, EC 2.6.1.1, 2.6.1.9). Catalysed by aspartate aminotransferase: aspB (CVFO_0926); histidinol-phosphate aminotransferase: CVFO_0334, CVFO_0547.
